One subsystem of AGORA2 Brachybacterium paraconglomeratum LC44, a genome-scale metabolic model of Brachybacterium paraconglomeratum LC44, version 2.01: 127 reactions and 23 genes.

- cis-dec-3-enoyl-[acyl-carrier protein] (n-C10:1) + H+ + Malonyl-[acyl-carrier protein] → 3-oxo-cis-dodec-5-enoyl-[acyl-carrier protein] + acyl carrier protein + CO2 in the cytosol. 3-oxoacyl-[acyl-carrier-protein] synthase (n-C12:1) (EC 2.3.1.41), no gene assigned.
- cis-dodec-5-enoyl-[acyl-carrier protein] (n-C12:1) + H+ + Malonyl-[acyl-carrier protein] → 3-oxo-cis-myristol-7-eoyl-[acyl-carrier protein] + acyl carrier protein + CO2 in the cytosol. 3-oxoacyl-[acyl-carrier-protein] synthase (n-C14:1) (EC 2.3.1.41), no gene assigned.
- H+ + Malonyl-[acyl-carrier protein] + cis-tetradec-7-enoyl-[acyl-carrier protein] (n-C14:1) → 3-oxo-cis-palm-9-eoyl-[acyl-carrier protein] + acyl carrier protein + CO2 in the cytosol. 3-oxoacyl-[acyl-carrier-protein] synthase (n-C16:1) (EC 2.3.1.41), no gene assigned.
- H+ + cis-hexadec-9-enoyl-[acyl-carrier protein] (n-C16:1) + Malonyl-[acyl-carrier protein] → 3-oxo-cis-vacc-11-enoyl-[acyl-carrier protein] + acyl carrier protein + CO2 in the cytosol. 3-oxoacyl-[acyl-carrier-protein] synthase (n-C18:1) (EC 2.3.1.41), no gene assigned.
- 2-methylpropionyl-ACP,isobutyryl-ACP + H+ + Malonyl-[acyl-carrier protein] → 4-methyl-3-oxo-pentanoyl-ACP + acyl carrier protein + CO2 in the cytosol. 2-methylpropionyl-ACPmalonyl-[acyl-carrier-protein] C-acyltransferase (decarboxylating) (EC 2.3.1.41), encoded by g.23654.CDS.2768 and (g.23654.CDS.294 or g.23654.CDS.2533).
- 4-methyl-3-oxo-pentanoyl-ACP + H+ + NADPH ⇌ 4-methyl-3-hydroxy-pentanoyl-ACP + NADP+ in the cytosol. 4-methyl-3-oxo-pentanoyl-ACPNADP+ oxidoreductase (EC 1.1.1.100), encoded by g.23654.CDS.1160 or g.23654.CDS.326 or g.23654.CDS.2959 or g.23654.CDS.2953 or g.23654.CDS.2696 or g.23654.CDS.1963 or g.23654.CDS.2929 or g.23654.CDS.2976 or g.23654.CDS.2553 or g.23654.CDS.1457.
- 3-methylbutanoyl-ACP,isovaleryl-ACP + H+ + Malonyl-[acyl-carrier protein] → 5-methyl-3-oxo-hexanoyl-ACP + acyl carrier protein + CO2 in the cytosol. 3-methylbutanoyl-ACPmalonyl-[acyl-carrier-protein] C-acyltransferase (decarboxylating) (EC 2.3.1.41), encoded by (g.23654.CDS.294 or g.23654.CDS.2533) and g.23654.CDS.2768.
- 5-methyl-3-oxo-hexanoyl-ACP + H+ + NADPH ⇌ 5-methyl-3-hydroxy-hexanoyl-ACP + NADP+ in the cytosol. 5-methyl-3-oxo-hexanoyl-ACPNADP+ oxidoreductase (EC 1.1.1.100), encoded by g.23654.CDS.2953 or g.23654.CDS.2959 or g.23654.CDS.326 or g.23654.CDS.1160 or g.23654.CDS.1457 or g.23654.CDS.2929 or g.23654.CDS.2976 or g.23654.CDS.2553 or g.23654.CDS.1963 or g.23654.CDS.2696.
- 5-methyl-3-hydroxy-hexanoyl-ACP → 5-methyl-trans-hex-2-enoyl-ACP + H2O in the cytosol. 5-methyl-3-hydroxy-hexanoyl-ACP hydro-lyase (EC 4.2.1.59), no gene assigned.
- 5-methyl-trans-hex-2-enoyl-ACP + H+ + NADPH → 5-methyl-hexanoyl-ACP + NADP+ in the cytosol. 5mthex2eACP[c][e]:nad[c]P+ oxidoreductase (A-specific) (EC 1.3.1.10), encoded by g.23654.CDS.756.
- 5-methyl-hexanoyl-ACP + H+ + Malonyl-[acyl-carrier protein] → 7-methyl-3-oxo-octanoyl-ACP + acyl carrier protein + CO2 in the cytosol. 5-methyl-hexanoyl-ACPmalonyl-[acyl-carrier-protein] C-acyltransferase (decarboxylating) (EC 2.3.1.41), encoded by (g.23654.CDS.2533 or g.23654.CDS.294) and g.23654.CDS.2768.
- 7-methyl-3-oxo-octanoyl-ACP + H+ + NADPH ⇌ 7-methyl-3-hydroxy-octanoyl-ACP + NADP+ in the cytosol. 7-methyl-3-oxo-octanoyl-ACPNADP+ oxidoreductase (EC 1.1.1.100), encoded by g.23654.CDS.1457 or g.23654.CDS.2553 or g.23654.CDS.2976 or g.23654.CDS.2929 or g.23654.CDS.1963 or g.23654.CDS.2696 or g.23654.CDS.2953 or g.23654.CDS.2959 or g.23654.CDS.326 or g.23654.CDS.1160.
- 7-methyl-3-hydroxy-octanoyl-ACP → 7-methyl-trans-oct-2-enoyl-ACP + H2O in the cytosol. 7-methyl-3-hydroxy-octanoyl-ACP hydro-lyase (EC 4.2.1.59), no gene assigned.
- 7-methyl-trans-oct-2-enoyl-ACP + H+ + NADPH → 7-methyl-octanoyl-ACP + NADP+ in the cytosol. 7mtoct2eACP[c][e]:nad[c]P+ oxidoreductase (A-specific) (EC 1.3.1.10), encoded by g.23654.CDS.756.
- 7-methyl-octanoyl-ACP + H+ + Malonyl-[acyl-carrier protein] → 9-methyl-3-oxo-decanoyl-ACP + acyl carrier protein + CO2 in the cytosol. 7-methyl-octanoyl-ACPmalonyl-[acyl-carrier-protein] C-acyltransferase (decarboxylating) (EC 2.3.1.41), encoded by (g.23654.CDS.2533 or g.23654.CDS.294) and g.23654.CDS.2768.
- 9-methyl-3-oxo-decanoyl-ACP + H+ + NADPH ⇌ 9-methyl-3-hydroxy-decanoyl-ACP + NADP+ in the cytosol. 9-methyl-3-oxo-decanoyl-ACPNADP+ oxidoreductase (EC 1.1.1.100), encoded by g.23654.CDS.1457 or g.23654.CDS.2976 or g.23654.CDS.2929 or g.23654.CDS.2553 or g.23654.CDS.1963 or g.23654.CDS.2696 or g.23654.CDS.2953 or g.23654.CDS.2959 or g.23654.CDS.326 or g.23654.CDS.1160.
- 9-methyl-3-hydroxy-decanoyl-ACP → 9-methyl-trans-dec-2-enoyl-ACP + H2O in the cytosol. 9-methyl-3-hydroxy-decanoyl-ACP hydro-lyase (EC 4.2.1.59), no gene assigned.
- 9-methyl-trans-dec-2-enoyl-ACP + H+ + NADPH → 9-methyl-decanoyl-ACP + NADP+ in the cytosol. 9mtdec2eACP[c][e]:nad[c]P+ oxidoreductase (A-specific (EC 1.3.1.10), encoded by g.23654.CDS.756.
- 9-methyl-decanoyl-ACP + H+ + Malonyl-[acyl-carrier protein] → 11-methyl-3-oxo-dodecanoyl-ACP + acyl carrier protein + CO2 in the cytosol. 9-methyl-decanoyl-ACPmalonyl-[acyl-carrier-protein] C-acyltransferase (decarboxylating) (EC 2.3.1.41), encoded by g.23654.CDS.2768 and (g.23654.CDS.2533 or g.23654.CDS.294).
- 11-methyl-3-oxo-dodecanoyl-ACP + H+ + NADPH ⇌ 11-methyl-3-hydroxy-dodecanoyl-ACP + NADP+ in the cytosol. 11-methyl-3-oxo-dodecanoyl-ACPNADP+ oxidoreductase (EC 1.1.1.100), encoded by g.23654.CDS.326 or g.23654.CDS.1160 or g.23654.CDS.2953 or g.23654.CDS.2959 or g.23654.CDS.1963 or g.23654.CDS.2696 or g.23654.CDS.1457 or g.23654.CDS.2929 or g.23654.CDS.2976 or g.23654.CDS.2553.
- 11-methyl-3-hydroxy-dodecanoyl-ACP → 11-methyl-trans-dodec-2-enoyl-ACP + H2O in the cytosol. 11-methyl-3-hydroxy-dodecanoyl-ACP hydro-lyase (EC 4.2.1.59), no gene assigned.
- 11-methyl-trans-dodec-2-enoyl-ACP + H+ + NADPH → 11-methyl-dodecanoyl-ACP + NADP+ in the cytosol. 11mtddec2eACP[c][e]:nad[c]P+ oxidoreductase (A-specific) (EC 1.3.1.10), encoded by g.23654.CDS.756.
- 11-methyl-dodecanoyl-ACP + H+ + Malonyl-[acyl-carrier protein] → 13-methyl-3-oxo-tetra-decanoyl-ACP + acyl carrier protein + CO2 in the cytosol. 11-methyl-dodecanoyl-ACPmalonyl-[acyl-carrier-protein] C-acyltransferase (decarboxylating) (EC 2.3.1.41), encoded by (g.23654.CDS.2533 or g.23654.CDS.294) and g.23654.CDS.2768.
- 13-methyl-3-oxo-tetra-decanoyl-ACP + H+ + NADPH ⇌ 13-methyl-3-hydroxy-tetra-decanoyl-ACP + NADP+ in the cytosol. 13-methyl-3-oxo-tetra-decanoyl-ACPNADP+ oxidoreductase (EC 1.1.1.100), encoded by g.23654.CDS.2959 or g.23654.CDS.2953 or g.23654.CDS.1160 or g.23654.CDS.326 or g.23654.CDS.2976 or g.23654.CDS.2929 or g.23654.CDS.2553 or g.23654.CDS.1457 or g.23654.CDS.2696 or g.23654.CDS.1963.
- 13-methyl-3-hydroxy-tetra-decanoyl-ACP → 13-methyl-trans-tetra-dec-2-enoyl-ACP + H2O in the cytosol. 13-methyl-3-hydroxy-tetra-decanoyl-ACP hydro-lyase (EC 4.2.1.59), no gene assigned.
- 13-methyl-trans-tetra-dec-2-enoyl-ACP + H+ + NADPH → 13-methyl-tetra-decanoyl-ACP + NADP+ in the cytosol. 13mtmrs2eACP[c][e]:nad[c]P+ oxidoreductase (A-specific) (EC 1.3.1.10), encoded by g.23654.CDS.756.
- 13-methyl-tetra-decanoyl-ACP + H+ + Malonyl-[acyl-carrier protein] → 15-methyl-3-oxo-hexa-decanoyl-ACP + acyl carrier protein + CO2 in the cytosol. 13-methyl-tetra-decanoyl-ACPmalonyl-[acyl-carrier-protein] C-acyltransferase (decarboxylating) (EC 2.3.1.41), encoded by g.23654.CDS.2768 and (g.23654.CDS.294 or g.23654.CDS.2533).
- 15-methyl-3-oxo-hexa-decanoyl-ACP + H+ + NADPH ⇌ 15-methyl-3-hydroxy-hexa-decanoyl-ACP + NADP+ in the cytosol. 15-methyl-3-oxo-hexa-decanoyl-ACPNADP+ oxidoreductase (EC 1.1.1.100), encoded by g.23654.CDS.1457 or g.23654.CDS.2929 or g.23654.CDS.2976 or g.23654.CDS.2553 or g.23654.CDS.1963 or g.23654.CDS.2696 or g.23654.CDS.2953 or g.23654.CDS.2959 or g.23654.CDS.326 or g.23654.CDS.1160.
- 15-methyl-3-hydroxy-hexa-decanoyl-ACP → 15-methyl-trans-hexa-dec-2-enoyl-ACP + H2O in the cytosol. 15-methyl-3-hydroxy-hexa-decanoyl-ACP hydro-lyase (EC 4.2.1.59), no gene assigned.
- 15-methyl-trans-hexa-dec-2-enoyl-ACP + H+ + NADPH → 15-methyl-hexa-decanoyl-ACP + NADP+ in the cytosol. 15mtpalm2eACP[c][e]:nad[c]P+ oxidoreductase (A-specific) (EC 1.3.1.10), encoded by g.23654.CDS.756.
- 2-methylbutanoyl-ACP,2-methylbutyryl-ACP + H+ + Malonyl-[acyl-carrier protein] → 4-methyl-3-oxo-hexanoyl-ACP + acyl carrier protein + CO2 in the cytosol. 4-methyl-3-oxo-hexanoyl-ACPmalonyl-[acyl-carrier-protein] C-acyltransferase (decarboxylating) (EC 2.3.1.41), encoded by (g.23654.CDS.294 or g.23654.CDS.2533) and g.23654.CDS.2768.
- 4-methyl-3-oxo-hexanoyl-ACP + H+ + NADPH ⇌ 4-methyl-3-hydroxy-hexanoyl-ACP + NADP+ in the cytosol. 4-methyl-3-oxo-hexanoyl-ACPNADP+ oxidoreductase (EC 1.1.1.100), encoded by g.23654.CDS.326 or g.23654.CDS.1160 or g.23654.CDS.2953 or g.23654.CDS.2959 or g.23654.CDS.1963 or g.23654.CDS.2696 or g.23654.CDS.1457 or g.23654.CDS.2553 or g.23654.CDS.2976 or g.23654.CDS.2929.
- 4-methyl-3-hydroxy-hexanoyl-ACP → 4-methyl-trans-hex-2-enoyl-ACP + H2O in the cytosol. 4-methyl-3-hydroxy-hexanoyl-ACP hydro-lyase (EC 4.2.1.59), no gene assigned.
- 4-methyl-trans-hex-2-enoyl-ACP + H+ + NADPH → 4-methyl-hexanoyl-ACP + NADP+ in the cytosol. 4mthex2eACP[c][e]:nad[c]P+ oxidoreductase (A-specific) (EC 1.3.1.10), encoded by g.23654.CDS.756.
- 4-methyl-hexanoyl-ACP + H+ + Malonyl-[acyl-carrier protein] → 6-methyl-3-oxo-octanoyl-ACP + acyl carrier protein + CO2 in the cytosol. 4-methyl-hexanoyl-ACPmalonyl-[acyl-carrier-protein] C-acyltransferase (decarboxylating) (EC 2.3.1.41), encoded by (g.23654.CDS.294 or g.23654.CDS.2533) and g.23654.CDS.2768.
- 6-methyl-3-oxo-octanoyl-ACP + H+ + NADPH ⇌ 6-methyl-3-hydroxy-octanoyl-ACP + NADP+ in the cytosol. 6-methyl-3-oxo-octanoyl-ACPNADP+ oxidoreductase (EC 1.1.1.100), encoded by g.23654.CDS.1963 or g.23654.CDS.2696 or g.23654.CDS.1457 or g.23654.CDS.2553 or g.23654.CDS.2976 or g.23654.CDS.2929 or g.23654.CDS.326 or g.23654.CDS.1160 or g.23654.CDS.2953 or g.23654.CDS.2959.
- 6-methyl-3-hydroxy-octanoyl-ACP → 6-methyl-trans-oct-2-enoyl-ACP + H2O in the cytosol. 6-methyl-3-hydroxy-octanoyl-ACP hydro-lyase (EC 4.2.1.59), no gene assigned.
- 6-methyl-trans-oct-2-enoyl-ACP + H+ + NADPH → 6-methyl-octanoyl-ACP + NADP+ in the cytosol. 6mtoct2eACP[c][e]:nad[c]P+ oxidoreductase (A-specific) (EC 1.3.1.10), encoded by g.23654.CDS.756.
- 6-methyl-octanoyl-ACP + H+ + Malonyl-[acyl-carrier protein] → 8-methyl-3-oxo-decanoyl-ACP + acyl carrier protein + CO2 in the cytosol. 6-methyl-octanoyl-ACPmalonyl-[acyl-carrier-protein] C-acyltransferase (decarboxylating) (EC 2.3.1.41), encoded by (g.23654.CDS.294 or g.23654.CDS.2533) and g.23654.CDS.2768.
- 8-methyl-3-oxo-decanoyl-ACP + H+ + NADPH ⇌ 8-methyl-3-hydroxy-decanoyl-ACP + NADP+ in the cytosol. 8-methyl-3-oxo-decanoyl-ACPNADP+ oxidoreductase (EC 1.1.1.100), encoded by g.23654.CDS.2959 or g.23654.CDS.2953 or g.23654.CDS.1160 or g.23654.CDS.326 or g.23654.CDS.2553 or g.23654.CDS.2929 or g.23654.CDS.2976 or g.23654.CDS.1457 or g.23654.CDS.2696 or g.23654.CDS.1963.
- 8-methyl-3-hydroxy-decanoyl-ACP → 8-methyl-trans-dec-2-enoyl-ACP + H2O in the cytosol. 8-methyl-3-hydroxy-decanoyl-ACP hydro-lyase (EC 4.2.1.59), no gene assigned.
- 8-methyl-trans-dec-2-enoyl-ACP + H+ + NADPH → 8-methyl-decanoyl-ACP + NADP+ in the cytosol. 8mtdec2eACP[c][e]:nad[c]P+ oxidoreductase (A-specific) (EC 1.3.1.10), encoded by g.23654.CDS.756.
- 8-methyl-decanoyl-ACP + H+ + Malonyl-[acyl-carrier protein] → 10-methyl-3-oxo-dodecanoyl-ACP + acyl carrier protein + CO2 in the cytosol. 8-methyl-decanoyl-ACPmalonyl-[acyl-carrier-protein] C-acyltransferase (decarboxylating) (EC 2.3.1.41), encoded by g.23654.CDS.2768 and (g.23654.CDS.294 or g.23654.CDS.2533).
- 10-methyl-3-oxo-dodecanoyl-ACP + H+ + NADPH ⇌ 10-methyl-3-hydroxy-dodecanoyl-ACP + NADP+ in the cytosol. 10-methyl-3-oxo-dodecanoyl-ACPNADP+ oxidoreductase (EC 1.1.1.100), encoded by g.23654.CDS.1457 or g.23654.CDS.2553 or g.23654.CDS.2929 or g.23654.CDS.2976 or g.23654.CDS.1963 or g.23654.CDS.2696 or g.23654.CDS.2953 or g.23654.CDS.2959 or g.23654.CDS.326 or g.23654.CDS.1160.
- 10-methyl-3-hydroxy-dodecanoyl-ACP → 10-methyl-trans-dodec-2-enoyl-ACP + H2O in the cytosol. 10-methyl-3-hydroxy-dodecanoyl-ACP hydro-lyase (EC 4.2.1.59), no gene assigned.
- 10-methyl-trans-dodec-2-enoyl-ACP + H+ + NADPH → 10-methyl-dodecanoyl-ACP + NADP+ in the cytosol. 10mtddec2eACP[c][e]:nad[c]P+ oxidoreductase (A-specific) (EC 1.3.1.10), encoded by g.23654.CDS.756.
- 10-methyl-dodecanoyl-ACP + H+ + Malonyl-[acyl-carrier protein] → 12-methyl-3-oxo-tetra-decanoyl-ACP + acyl carrier protein + CO2 in the cytosol. 10-methyl-dodecanoyl-ACPmalonyl-[acyl-carrier-protein] C-acyltransferase (decarboxylating) (EC 2.3.1.41), encoded by (g.23654.CDS.294 or g.23654.CDS.2533) and g.23654.CDS.2768.
- 12-methyl-3-oxo-tetra-decanoyl-ACP + H+ + NADPH ⇌ 12-methyl-3-hydroxy-tetra-decanoyl-ACP + NADP+ in the cytosol. 12-methyl-3-oxo-tetra-decanoyl-ACPNADP+ oxidoreductase (EC 1.1.1.100), encoded by g.23654.CDS.1160 or g.23654.CDS.326 or g.23654.CDS.2959 or g.23654.CDS.2953 or g.23654.CDS.2696 or g.23654.CDS.1963 or g.23654.CDS.2976 or g.23654.CDS.2929 or g.23654.CDS.2553 or g.23654.CDS.1457.
- 12-methyl-3-hydroxy-tetra-decanoyl-ACP → 12-methyl-trans-tetra-dec-2-enoyl-ACP + H2O in the cytosol. 12-methyl-3-hydroxy-tetra-decanoyl-ACP hydro-lyase (EC 4.2.1.59), no gene assigned.
- 12-methyl-trans-tetra-dec-2-enoyl-ACP + H+ + NADPH → 12-methyl-tetra-decanoyl-ACP + NADP+ in the cytosol. 12mtmrs2eACP[c][e]:nad[c]P+ oxidoreductase (A-specific) (EC 1.3.1.10), encoded by g.23654.CDS.756.
- 12-methyl-tetra-decanoyl-ACP + H+ + Malonyl-[acyl-carrier protein] → 14-methyl-3-oxo-hexa-decanoyl-ACP + acyl carrier protein + CO2 in the cytosol. 12-methyl-tetra-decanoyl-ACPmalonyl-[acyl-carrier-protein] C-acyltransferase (decarboxylating) (EC 2.3.1.41), encoded by g.23654.CDS.2768 and (g.23654.CDS.294 or g.23654.CDS.2533).
- 14-methyl-3-oxo-hexa-decanoyl-ACP + H+ + NADPH ⇌ 14-methyl-3-hydroxy-hexa-decanoyl-ACP + NADP+ in the cytosol. 14-methyl-3-oxo-hexa-decanoyl-ACPNADP+ oxidoreductase (EC 1.1.1.100), encoded by g.23654.CDS.326 or g.23654.CDS.1160 or g.23654.CDS.2953 or g.23654.CDS.2959 or g.23654.CDS.1963 or g.23654.CDS.2696 or g.23654.CDS.1457 or g.23654.CDS.2553 or g.23654.CDS.2976 or g.23654.CDS.2929.
- 14-methyl-3-hydroxy-hexa-decanoyl-ACP → 14-methyl-trans-hexa-dec-2-enoyl-ACP + H2O in the cytosol. 14-methyl-3-hydroxy-hexa-decanoyl-ACP hydro-lyase (EC 4.2.1.59), no gene assigned.
- 14-methyl-trans-hexa-dec-2-enoyl-ACP + H+ + NADPH → 14-methyl-hexa-decanoyl-ACP + NADP+ in the cytosol. 14mtpalm2eACP[c][e]:nad[c]P+ oxidoreductase (A-specific) (EC 1.3.1.10), encoded by g.23654.CDS.756.
- H+ + NADPH + trans-Dec-2-enoyl-[acyl-carrier protein] → Decanoyl-ACP (n-C10:0ACP) + NADP+ in the cytosol. enoyl-[acyl-carrier-protein] reductase (NADPH) (n-C10:0) (EC 1.3.1.10), encoded by g.23654.CDS.756.
- Decanoyl-ACP (n-C10:0ACP) + H+ + Malonyl-[acyl-carrier protein] → 3-Oxododecanoyl-[acyl-carrier protein] + acyl carrier protein + CO2 in the cytosol. 3-oxoacyl-[acyl-carrier-protein] synthase (n-C12:0) (EC 2.3.1.41), encoded by ((g.23654.CDS.294 or g.23654.CDS.2533) and g.23654.CDS.2768) or g.23654.CDS.3059.
- 3-Oxododecanoyl-[acyl-carrier protein] + H+ + NADPH ⇌ (R)-3-Hydroxydodecanoyl-[acyl-carrier protein] + NADP+ in the cytosol. 3-oxoacyl-[acyl-carrier-protein] reductase (n-C12:0) (EC 1.1.1.100), encoded by g.23654.CDS.1963 or g.23654.CDS.2696 or g.23654.CDS.1457 or g.23654.CDS.2553 or g.23654.CDS.2976 or g.23654.CDS.2929 or g.23654.CDS.326 or g.23654.CDS.1160 or g.23654.CDS.2953 or g.23654.CDS.2959.
- 10-methyl-trans-undec-2-enoyl-ACP + H+ + NADPH → 10-methyl-undecanoyl-ACP + NADP+ in the cytosol. 10mtundec2eACP[c][e]:nad[c]P+ oxidoreductase (A-specific) (EC 1.3.1.10), encoded by g.23654.CDS.756.
- 10-methyl-undecanoyl-ACP + H+ + Malonyl-[acyl-carrier protein] → 12-methyl-3-oxo-tridecanoyl-ACP + acyl carrier protein + CO2 in the cytosol. 10-methyl-undecanoyl-ACPmalonyl-[acyl-carrier-protein] C-acyltransferase (decarboxylating) (EC 2.3.1.41), encoded by g.23654.CDS.2768 and (g.23654.CDS.294 or g.23654.CDS.2533).
- 12-methyl-3-oxo-tridecanoyl-ACP + H+ + NADPH ⇌ 12-methyl-3-hydroxy-tridecanoyl-ACP + NADP+ in the cytosol. 12-methyl-3-oxo-tridecanoyl-ACPNADP+ oxidoreductase (EC 1.1.1.100), encoded by g.23654.CDS.1457 or g.23654.CDS.2929 or g.23654.CDS.2976 or g.23654.CDS.2553 or g.23654.CDS.1963 or g.23654.CDS.2696 or g.23654.CDS.2953 or g.23654.CDS.2959 or g.23654.CDS.326 or g.23654.CDS.1160.
- H+ + NADPH + trans-Dodec-2-enoyl-[acyl-carrier protein] → Dodecanoyl-ACP (n-C12:0ACP) + NADP+ in the cytosol. enoyl-[acyl-carrier-protein] reductase (NADPH) (n-C12:0) (EC 1.3.1.10), encoded by g.23654.CDS.756.
- Dodecanoyl-ACP (n-C12:0ACP) + H+ + Malonyl-[acyl-carrier protein] → 3-Oxotetradecanoyl-[acyl-carrier protein] + acyl carrier protein + CO2 in the cytosol. 3-oxoacyl-[acyl-carrier-protein] synthase (n-C14:0) (EC 2.3.1.41), encoded by (g.23654.CDS.2768 and (g.23654.CDS.294 or g.23654.CDS.2533)) or g.23654.CDS.3059.
- 3-Oxotetradecanoyl-[acyl-carrier protein] + H+ + NADPH ⇌ (R)-3-Hydroxytetradecanoyl-[acyl-carrier protein] + NADP+ in the cytosol. 3-oxoacyl-[acyl-carrier-protein] reductase (n-C14:0) (EC 1.1.1.100), encoded by g.23654.CDS.2953 or g.23654.CDS.2959 or g.23654.CDS.326 or g.23654.CDS.1160 or g.23654.CDS.1457 or g.23654.CDS.2553 or g.23654.CDS.2976 or g.23654.CDS.2929 or g.23654.CDS.1963 or g.23654.CDS.2696.
- 12-methyl-trans-tridec-2-enoyl-ACP + H+ + NADPH → 12-methyl-tridecanoyl-ACP + NADP+ in the cytosol. 12mttritec2eACP[c][e]:nad[c]P+ oxidoreductase (A-specific) (EC 1.3.1.10), encoded by g.23654.CDS.756.
- 12-methyl-tridecanoyl-ACP + H+ + Malonyl-[acyl-carrier protein] → 14-methyl-3-oxo-pentadecanoyl-ACP + acyl carrier protein + CO2 in the cytosol. 12-methyl-tridecanoyl-ACPmalonyl-[acyl-carrier-protein] C-acyltransferase (decarboxylating) (EC 2.3.1.41), encoded by g.23654.CDS.2768 and (g.23654.CDS.2533 or g.23654.CDS.294).
- 14-methyl-3-oxo-pentadecanoyl-ACP + H+ + NADPH ⇌ 14-methyl-3-hydroxy-pentadecanoyl-ACP + NADP+ in the cytosol. 14-methyl-3-oxo-pentadecanoyl-ACPNADP+ oxidoreductase (EC 1.1.1.100), encoded by g.23654.CDS.1457 or g.23654.CDS.2553 or g.23654.CDS.2976 or g.23654.CDS.2929 or g.23654.CDS.1963 or g.23654.CDS.2696 or g.23654.CDS.2953 or g.23654.CDS.2959 or g.23654.CDS.326 or g.23654.CDS.1160.
- H+ + NADPH + trans-Tetradec-2-enoyl-[acyl-carrier protein] → Myristoyl-ACP (n-C14:0ACP) + NADP+ in the cytosol. enoyl-[acyl-carrier-protein] reductase (NADPH) (n-C14:0) (EC 1.3.1.10), encoded by g.23654.CDS.756.
- H+ + Malonyl-[acyl-carrier protein] + Myristoyl-ACP (n-C14:0ACP) → 3-Oxohexadecanoyl-[acyl-carrier protein] + acyl carrier protein + CO2 in the cytosol. 3-oxoacyl-[acyl-carrier-protein] synthase (n-C16:0) (EC 2.3.1.41), encoded by (g.23654.CDS.2768 and (g.23654.CDS.294 or g.23654.CDS.2533)) or g.23654.CDS.3059.
- 3-Oxohexadecanoyl-[acyl-carrier protein] + H+ + NADPH ⇌ R-3-hydroxypalmitoyl-[acyl-carrier protein] + NADP+ in the cytosol. 3-oxoacyl-[acyl-carrier-protein] reductase (n-C16:0) (EC 1.1.1.100), encoded by g.23654.CDS.1457 or g.23654.CDS.2929 or g.23654.CDS.2976 or g.23654.CDS.2553 or g.23654.CDS.1963 or g.23654.CDS.2696 or g.23654.CDS.2953 or g.23654.CDS.2959 or g.23654.CDS.326 or g.23654.CDS.1160.
- 14-methyl-trans-pentadec-2-enoyl-ACP + H+ + NADPH → 14-methyl-pentadecanoyl-ACP + NADP+ in the cytosol. 14mtpentdec2eACP[c][e]:nad[c]P+ oxidoreductase (A-specific) (EC 1.3.1.10), encoded by g.23654.CDS.756.
- H+ + NADPH + trans-Hexadec-2-enoyl-[acyl-carrier protein] → NADP+ + Palmitoyl-ACP (n-C16:0ACP) in the cytosol. enoyl-[acyl-carrier-protein] reductase (NADPH) (n-C16:0) (EC 1.3.1.10), encoded by g.23654.CDS.756.
- H+ + Malonyl-[acyl-carrier protein] + Palmitoyl-ACP (n-C16:0ACP) → 3-Oxooctadecanoyl-[acyl-carrier protein] + acyl carrier protein + CO2 in the cytosol. 3-oxoacyl-[acyl-carrier-protein] synthase (n-C18:0) (EC 2.3.1.41), encoded by g.23654.CDS.2768 and (g.23654.CDS.294 or g.23654.CDS.2533).
- 3-Oxooctadecanoyl-[acyl-carrier protein] + H+ + NADPH ⇌ (R)-3-Hydroxyoctadecanoyl-[acyl-carrier protein] + NADP+ in the cytosol. 3-oxoacyl-[acyl-carrier-protein] reductase (n-C18:0) (EC 1.1.1.100), encoded by g.23654.CDS.2959 or g.23654.CDS.2953 or g.23654.CDS.1160 or g.23654.CDS.326 or g.23654.CDS.2553 or g.23654.CDS.2976 or g.23654.CDS.2929 or g.23654.CDS.1457 or g.23654.CDS.2696 or g.23654.CDS.1963.
- H+ + NADPH + trans-octadec-2-enoyl-[acyl-carrier protein] → NADP+ + Octadecanoyl-ACP (n-C18:0ACP) in the cytosol. enoyl-[acyl-carrier-protein] reductase (NADPH) (n-C18:0) (EC 1.3.1.10), encoded by g.23654.CDS.756.
- But-2-enoyl-[acyl-carrier protein] + H+ + NADPH → Butyryl-ACP (n-C4:0ACP) + NADP+ in the cytosol. enoyl-[acyl-carrier-protein] reductase (NADPH) (n-C4:0) (EC 1.3.1.10), encoded by g.23654.CDS.756.
- Butyryl-ACP (n-C4:0ACP) + H+ + Malonyl-[acyl-carrier protein] → 3-Oxohexanoyl-[acyl-carrier protein] + acyl carrier protein + CO2 in the cytosol. 3-oxoacyl-[acyl-carrier-protein] synthase (n-C6:0) (EC 2.3.1.41), encoded by (g.23654.CDS.2768 and (g.23654.CDS.2533 or g.23654.CDS.294)) or g.23654.CDS.3059.
- 3-Oxohexanoyl-[acyl-carrier protein] + H+ + NADPH ⇌ (R)-3-Hydroxyhexanoyl-[acyl-carrier protein] + NADP+ in the cytosol. 3-oxoacyl-[acyl-carrier-protein] reductase (n-C6:0) (EC 1.1.1.100), encoded by g.23654.CDS.2959 or g.23654.CDS.2953 or g.23654.CDS.1160 or g.23654.CDS.326 or g.23654.CDS.2929 or g.23654.CDS.2976 or g.23654.CDS.2553 or g.23654.CDS.1457 or g.23654.CDS.2696 or g.23654.CDS.1963.
- 4-methyl-trans-pent-2-enoyl-ACP + H+ + NADPH → 4-methyl-pentanoyl-ACP + NADP+ in the cytosol. 4mtpent2eACP[c][e]:nad[c]P+ oxidoreductase (A-specific) (EC 1.3.1.10), encoded by g.23654.CDS.756.
- 4-methyl-pentanoyl-ACP + H+ + Malonyl-[acyl-carrier protein] → 6-methyl-3-oxo-heptanoyl-ACP + acyl carrier protein + CO2 in the cytosol. 4-methyl-pentanoyl-ACPmalonyl-[acyl-carrier-protein] C-acyltransferase (decarboxylating) (EC 2.3.1.41), encoded by (g.23654.CDS.294 or g.23654.CDS.2533) and g.23654.CDS.2768.
- 6-methyl-3-oxo-heptanoyl-ACP + H+ + NADPH ⇌ 6-methyl-3-hydroxy-heptanoyl-ACP + NADP+ in the cytosol. 6-methyl-3-oxo-heptanoyl-ACPNADP+ oxidoreductase (EC 1.1.1.100), encoded by g.23654.CDS.2553 or g.23654.CDS.2929 or g.23654.CDS.2976 or g.23654.CDS.1457 or g.23654.CDS.2696 or g.23654.CDS.1963 or g.23654.CDS.2959 or g.23654.CDS.2953 or g.23654.CDS.1160 or g.23654.CDS.326.
- H+ + NADPH + trans-Hex-2-enoyl-[acyl-carrier protein] → Hexanoyl-ACP (n-C6:0ACP) + NADP+ in the cytosol. enoyl-[acyl-carrier-protein] reductase (NADPH) (n-C6:0) (EC 1.3.1.10), encoded by g.23654.CDS.756.
- H+ + Hexanoyl-ACP (n-C6:0ACP) + Malonyl-[acyl-carrier protein] → 3-Oxooctanoyl-[acyl-carrier protein] + acyl carrier protein + CO2 in the cytosol. 3-oxoacyl-[acyl-carrier-protein] synthase (n-C8:0) (EC 2.3.1.41), encoded by (g.23654.CDS.2768 and (g.23654.CDS.2533 or g.23654.CDS.294)) or g.23654.CDS.3059.
- 3-Oxooctanoyl-[acyl-carrier protein] + H+ + NADPH ⇌ (R)-3-Hydroxyoctanoyl-[acyl-carrier protein] + NADP+ in the cytosol. 3-oxoacyl-[acyl-carrier-protein] reductase (n-C8:0) (EC 1.1.1.100), encoded by g.23654.CDS.1963 or g.23654.CDS.2696 or g.23654.CDS.1457 or g.23654.CDS.2929 or g.23654.CDS.2976 or g.23654.CDS.2553 or g.23654.CDS.326 or g.23654.CDS.1160 or g.23654.CDS.2953 or g.23654.CDS.2959.
- 6-methyl-trans-hept-2-enoyl-ACP + H+ + NADPH → 6-methyl-heptanoyl-ACP + NADP+ in the cytosol. 6mthept2eACP[c][e]:nad[c]P+ oxidoreductase (A-specific) (EC 1.3.1.10), encoded by g.23654.CDS.756.
- 6-methyl-heptanoyl-ACP + H+ + Malonyl-[acyl-carrier protein] → 8-methyl-3-oxo-nonanoyl-ACP + acyl carrier protein + CO2 in the cytosol. 6-methyl-heptanoyl-ACPmalonyl-[acyl-carrier-protein] C-acyltransferase (decarboxylating) (EC 2.3.1.41), encoded by (g.23654.CDS.2533 or g.23654.CDS.294) and g.23654.CDS.2768.
- 8-methyl-3-oxo-nonanoyl-ACP + H+ + NADPH ⇌ 8-methyl-3-hydroxy-nonanoyl-ACP + NADP+ in the cytosol. 8-methyl-3-oxo-nonanoyl-ACPNADP+ oxidoreductase (EC 1.1.1.100), encoded by g.23654.CDS.2953 or g.23654.CDS.2959 or g.23654.CDS.326 or g.23654.CDS.1160 or g.23654.CDS.1457 or g.23654.CDS.2976 or g.23654.CDS.2929 or g.23654.CDS.2553 or g.23654.CDS.1963 or g.23654.CDS.2696.
- H+ + NADPH + trans-Oct-2-enoyl-[acyl-carrier protein] → NADP+ + Octanoyl-ACP (n-C8:0ACP) in the cytosol. enoyl-[acyl-carrier-protein] reductase (NADPH) (n-C8:0) (EC 1.3.1.10), encoded by g.23654.CDS.756.
- H+ + Malonyl-[acyl-carrier protein] + Octanoyl-ACP (n-C8:0ACP) → 3-Oxodecanoyl-[acyl-carrier protein] + acyl carrier protein + CO2 in the cytosol. 3-oxoacyl-[acyl-carrier-protein] synthase (n-C10:0) (EC 2.3.1.41), encoded by (g.23654.CDS.2768 and (g.23654.CDS.2533 or g.23654.CDS.294)) or g.23654.CDS.3059.
- 3-Oxodecanoyl-[acyl-carrier protein] + H+ + NADPH ⇌ (R)-3-Hydroxydecanoyl-[acyl-carrier protein] + NADP+ in the cytosol. 3-oxoacyl-[acyl-carrier-protein] reductase (n-C10:0) (EC 1.1.1.100), encoded by g.23654.CDS.2953 or g.23654.CDS.2959 or g.23654.CDS.326 or g.23654.CDS.1160 or g.23654.CDS.1457 or g.23654.CDS.2929 or g.23654.CDS.2976 or g.23654.CDS.2553 or g.23654.CDS.1963 or g.23654.CDS.2696.
- 8-methyl-trans-non-2-enoyl-ACP + H+ + NADPH → 8-methyl-nonanoyl-ACP + NADP+ in the cytosol. 8mtnon2eACP[c][e]:nad[c]P+ oxidoreductase (A-specific) (EC 1.3.1.10), encoded by g.23654.CDS.756.
- 8-methyl-nonanoyl-ACP + H+ + Malonyl-[acyl-carrier protein] → 10-methyl-3-oxo-undecanoyl-ACP + acyl carrier protein + CO2 in the cytosol. 8-methyl-nonanoyl-ACPmalonyl-[acyl-carrier-protein] C-acyltransferase (decarboxylating) (EC 2.3.1.41), encoded by g.23654.CDS.2768 and (g.23654.CDS.294 or g.23654.CDS.2533).
- 10-methyl-3-oxo-undecanoyl-ACP + H+ + NADPH ⇌ 10-methyl-3-hydroxy-undecanoyl-ACP + NADP+ in the cytosol. 10-methyl-3-oxo-undecanoyl-ACPNADP+ oxidoreductase (EC 1.1.1.100), encoded by g.23654.CDS.1963 or g.23654.CDS.2696 or g.23654.CDS.1457 or g.23654.CDS.2553 or g.23654.CDS.2976 or g.23654.CDS.2929 or g.23654.CDS.326 or g.23654.CDS.1160 or g.23654.CDS.2953 or g.23654.CDS.2959.
- 2-Methylprop-2-enoyl-CoA + H2O → (S)-3-Hydroxyisobutyryl-CoA in the cytosol. 3-hydroxyacyl-CoA dehydratase (3-hydroxyisobutyryl-CoA) (EC 4.2.1.17), encoded by g.23654.CDS.700 or g.23654.CDS.3300.
- 2-methylcrotonoyl-CoA(4-) + H2O ⇌ (2S,3S)-3-hydroxy-2-methylbutanoyl-CoA(4-) in the cytosol. 2-Methylprop-2-enoyl-CoA (2-Methylbut-2-enoyl-CoA) (EC 4.2.1.17), encoded by g.23654.CDS.3300 or g.23654.CDS.700.
- (2S,3S)-3-hydroxy-2-methylbutanoyl-CoA(4-) + NAD+ ⇌ 2-methylacetoacetyl-CoA(4-) + H+ + NADH in the cytosol. 3-hydroxyacyl-CoA dehydrogenase (2-Methylacetoacetyl-CoA) (EC 1.1.1.35), encoded by (unknown gene and (g.23654.CDS.2491 or g.23654.CDS.700 or g.23654.CDS.3389)) or (g.23654.CDS.3389 or g.23654.CDS.2491 or g.23654.CDS.700).
- ATP + CoA + tetradecanoate (n-C14:0) ⇌ AMP + Diphosphate + Tetradecanoyl-CoA (n-C14:0CoA) in the cytosol. fatty-acid--CoA ligase (tetradecanoate), encoded by g.23654.CDS.1347 or g.23654.CDS.977 or g.23654.CDS.2589.
- ATP + CoA + Hexadecanoate (n-C16:0) → AMP + Palmitoyl-CoA (n-C16:0CoA) + Diphosphate in the cytosol. C160 Fatty Acid Activation (EC 6.2.1.3), encoded by g.23654.CDS.977 or g.23654.CDS.1347 or g.23654.CDS.2589.
- ATP + CoA + Hexadecenoate (n-C16:1) ⇌ AMP + Hexadecenoyl-CoA (n-C16:1CoA) + Diphosphate in the cytosol. Fatty-Acid- Coenzyme A Ligase (Hexadecenoate), encoded by g.23654.CDS.977 or g.23654.CDS.1347 or g.23654.CDS.2589.
- ATP + CoA + octadecanoate (n-C18:0) → AMP + Diphosphate + Stearoyl-CoA (n-C18:0CoA) in the cytosol. C180 Fatty Acid Activation (EC 6.2.1.3), encoded by g.23654.CDS.2589 or g.23654.CDS.1347 or g.23654.CDS.977.
- ATP + CoA + octadecenoate (n-C18:1) → AMP + Octadecenoyl-CoA (n-C18:1CoA) + Diphosphate in the cytosol. C181 Fatty Acid Activation (EC 6.2.1.3), encoded by g.23654.CDS.977 or g.23654.CDS.1347 or g.23654.CDS.2589.
- ATP + CoA + Fatty acid (Anteiso-C15:0) ⇌ fa4coa,Anteiso-C15:0 CoA Anteisopentadecanoyl-CoA + AMP + Diphosphate in the cytosol. fatty-acid--CoA ligase (ANTEISO15) (EC 6.2.1.3), encoded by g.23654.CDS.1347 or g.23654.CDS.977 or g.23654.CDS.2589.
- ATP + CoA + Fatty acid (Anteiso-C17:0) ⇌ fa12coa,Anteiso-C17:0 CoA Anteisoheptadecanoyl-CoA + AMP + Diphosphate in the cytosol. fatty-acid--CoA ligase (ANTEISO17) (EC 6.2.1.3), encoded by g.23654.CDS.2589 or g.23654.CDS.977 or g.23654.CDS.1347.
- ATP + CoA + Fatty acid (Iso-C14:0) ⇌ AMP + fa1coa,Iso-C14:0 CoA Isotetradecanoyl-CoA + Diphosphate in the cytosol. fatty-acid--CoA ligase (ISO14) (EC 6.2.1.3), encoded by g.23654.CDS.2589 or g.23654.CDS.1347 or g.23654.CDS.977.
- ATP + CoA + Fatty acid (Iso-C15:0) ⇌ AMP + fa3coa,Iso-C15:0 CoA Isopentadecanoyl-CoA + Diphosphate in the cytosol. fatty-acid--CoA ligase (ISO15) (EC 6.2.1.3), encoded by g.23654.CDS.977 or g.23654.CDS.1347 or g.23654.CDS.2589.
- ATP + CoA + Fatty acid (iso-C16:0) ⇌ AMP + fa6coa,Iso-C16:0 CoA Isohexadecanoyl-CoA + Diphosphate in the cytosol. fatty-acid--CoA ligase (ISO16) (EC 6.2.1.3), encoded by g.23654.CDS.977 or g.23654.CDS.1347 or g.23654.CDS.2589.
- ATP + CoA + Fatty acid (Iso-C17:0) ⇌ AMP + fa11coa, Iso-C17:0 CoA Isoheptadecanoyl-CoA + Diphosphate in the cytosol. fatty-acid--CoA ligase (ISO17) (EC 6.2.1.3), encoded by g.23654.CDS.2589 or g.23654.CDS.977 or g.23654.CDS.1347.
- Acetoacetyl-CoA + H+ + NADH ⇌ (S)-3-hydroxybutanoyl-CoA(4-) + NAD+ in the cytosol. 3-hydroxyacyl-CoA dehydrogenase (acetoacetyl-CoA) (EC 1.1.1.35), encoded by ((g.23654.CDS.3389 or g.23654.CDS.700 or g.23654.CDS.2491) and unknown gene) or (g.23654.CDS.2491 or g.23654.CDS.700 or g.23654.CDS.3389).
- (S)-3-hydroxybutanoyl-CoA(4-) ⇌ crotonoyl-CoA(4-) + H2O in the cytosol. 3-hydroxyacyl-CoA dehydratase (3-hydroxybutanoyl-CoA) (EC 4.2.1.17), encoded by g.23654.CDS.700 or g.23654.CDS.3300.
- 3-Oxohexanoyl-CoA + H+ + NADH ⇌ (S)-3-Hydroxyhexanoyl-CoA + NAD+ in the cytosol. 3-hydroxyacyl-CoA dehydrogenase (3-oxohexanoyl-CoA) (EC 1.1.1.35), encoded by (unknown gene and (g.23654.CDS.3389 or g.23654.CDS.700 or g.23654.CDS.2491)) or (g.23654.CDS.2491 or g.23654.CDS.700 or g.23654.CDS.3389).
- 3-Oxooctanoyl-CoA + H+ + NADH ⇌ (S)-3-Hydroxyoctanoyl-CoA + NAD+ in the cytosol. 3-hydroxyacyl-CoA dehydrogenase (3-oxooctanoyl-CoA) (EC 1.1.1.35), encoded by (unknown gene and (g.23654.CDS.2491 or g.23654.CDS.700 or g.23654.CDS.3389)) or (g.23654.CDS.3389 or g.23654.CDS.700 or g.23654.CDS.2491).
- (S)-3-Hydroxyoctanoyl-CoA ⇌ H2O + trans-Oct-2-enoyl-CoA in the cytosol. 3-hydroxyacyl-CoA dehydratase (3-hydroxyoctanoyl-CoA) (EC 4.2.1.17), encoded by g.23654.CDS.700 or g.23654.CDS.3300.
- H+ + NADH + trans-Oct-2-enoyl-CoA → NAD+ + Octanoyl-CoA (n-C8:0CoA) in the cytosol. acyl-CoA dehydrogenase (octanoyl-CoA), reversed (EC 1.3.8.7, 1.3.8.8), encoded by g.23654.CDS.2164.
- 3-Oxodecanoyl-CoA + H+ + NADH ⇌ (S)-3-Hydroxydecanoyl-CoA + NAD+ in the cytosol. 3-hydroxyacyl-CoA dehydrogenase (3-oxodecanoyl-CoA) (EC 1.1.1.35), encoded by ((g.23654.CDS.700 or g.23654.CDS.2491 or g.23654.CDS.3389) and unknown gene) or (g.23654.CDS.700 or g.23654.CDS.2491 or g.23654.CDS.3389).
- (S)-3-Hydroxydecanoyl-CoA ⇌ trans-Dec-2-enoyl-CoA + H2O in the cytosol. 3-hydroxyacyl-CoA dehydratase (3-hydroxydecanoyl-CoA) (EC 4.2.1.17), encoded by g.23654.CDS.700 or g.23654.CDS.3300.
- trans-Dec-2-enoyl-CoA + H+ + NADH → Decanoyl-CoA (n-C10:0CoA) + NAD+ in the cytosol. acyl-CoA dehydrogenase (decanoyl-CoA), reversed (EC 1.3.8.7, 1.3.8.8), encoded by g.23654.CDS.2164.
- 3-Oxododecanoyl-CoA + H+ + NADH ⇌ (S)-3-Hydroxydodecanoyl-CoA + NAD+ in the cytosol. 3-hydroxyacyl-CoA dehydrogenase (3-oxododecanoyl-CoA) (EC 1.1.1.35), encoded by ((g.23654.CDS.2491 or g.23654.CDS.700 or g.23654.CDS.3389) and unknown gene) or (g.23654.CDS.3389 or g.23654.CDS.700 or g.23654.CDS.2491).
- (S)-3-Hydroxydodecanoyl-CoA ⇌ trans-Dodec-2-enoyl-CoA + H2O in the cytosol. 3-hydroxyacyl-CoA dehydratase (3-hydroxydodecanoyl-CoA) (EC 4.2.1.17), encoded by g.23654.CDS.700 or g.23654.CDS.3300.
- trans-Dodec-2-enoyl-CoA + H+ + NADH → Dodecanoyl-CoA (n-C12:0CoA) + NAD+ in the cytosol. acyl-CoA dehydrogenase (dodecanoyl-CoA), reversed (EC 1.3.8.7, 1.3.8.8), encoded by g.23654.CDS.2164.
- 3-Oxotetradecanoyl-CoA + H+ + NADH ⇌ (S)-3-Hydroxytetradecanoyl-CoA + NAD+ in the cytosol. 3-hydroxyacyl-CoA dehydrogenase (3-oxotetradecanoyl-CoA) (EC 1.1.1.35), encoded by (unknown gene and (g.23654.CDS.3389 or g.23654.CDS.700 or g.23654.CDS.2491)) or (g.23654.CDS.3389 or g.23654.CDS.2491 or g.23654.CDS.700).
- (S)-3-Hydroxytetradecanoyl-CoA ⇌ H2O + trans-Tetradec-2-enoyl-CoA in the cytosol. 3-hydroxyacyl-CoA dehydratase (3-hydroxytetradecanoyl-CoA) (EC 4.2.1.17), encoded by g.23654.CDS.3300 or g.23654.CDS.700.
- H+ + NADH + trans-Tetradec-2-enoyl-CoA → NAD+ + Tetradecanoyl-CoA (n-C14:0CoA) in the cytosol. acyl-CoA dehydrogenase (tetradecanoyl-CoA), reversed (EC 1.3.8.7, 1.3.8.8), encoded by g.23654.CDS.2164.
- 3-oxopalmitoyl-CoA(4-) + H+ + NADH ⇌ (S)-3-Hydroxyhexadecanoyl-CoA + NAD+ in the cytosol. 3-hydroxyacyl-CoA dehydrogenase (3-oxohexadecanoyl-CoA) (EC 1.1.1.35), encoded by ((g.23654.CDS.2491 or g.23654.CDS.700 or g.23654.CDS.3389) and unknown gene) or (g.23654.CDS.3389 or g.23654.CDS.700 or g.23654.CDS.2491).
- (S)-3-Hydroxyhexadecanoyl-CoA ⇌ H2O + trans-Hexadec-2-enoyl-CoA in the cytosol. 3-hydroxyacyl-CoA dehydratase (3-hydroxyhexadecanoyl-CoA) (EC 4.2.1.17), encoded by g.23654.CDS.3300 or g.23654.CDS.700.
- H+ + trans-Hexadec-2-enoyl-CoA + NADH → NAD+ + Palmitoyl-CoA (n-C16:0CoA) in the cytosol. acyl-CoA dehydrogenase (hexadecanoyl-CoA), irreversible (EC 1.3.8.7, 1.3.8.8), encoded by g.23654.CDS.2164.
- (3S)-3-Hydroxyadipyl-CoA + NAD+ → H+ + NADH + 3-Oxoadipyl-CoA in the cytosol. 3-hydroxyadipyl-CoA dehydrogenase (NADH) (EC 1.1.1.35), encoded by ((g.23654.CDS.2491 or g.23654.CDS.700 or g.23654.CDS.3389) and unknown gene) or (g.23654.CDS.2491 or g.23654.CDS.700 or g.23654.CDS.3389).
- Acetyl-ACP + H+ + Malonyl-[acyl-carrier protein] → acyl carrier protein + Acetoacetyl-ACP + CO2 in the cytosol. beta-ketoacyl-ACP synthase (EC 2.3.1.41), encoded by ((g.23654.CDS.294 or g.23654.CDS.2533) and g.23654.CDS.2768) or g.23654.CDS.3059.
- Acetoacetyl-ACP + H+ + NADPH ⇌ (3R)-3-Hydroxyacyl-[acyl-carrier protein] + NADP+ in the cytosol. 3-oxoacyl-[acyl-carrier-protein] reductase (n-C4:0) (EC 1.1.1.100), encoded by g.23654.CDS.1160 or g.23654.CDS.326 or g.23654.CDS.2959 or g.23654.CDS.2953 or g.23654.CDS.2696 or g.23654.CDS.1963 or g.23654.CDS.2553 or g.23654.CDS.2976 or g.23654.CDS.2929 or g.23654.CDS.1457.

Genes: g.23654.CDS.2953, g.23654.CDS.2959, g.23654.CDS.326, g.23654.CDS.1160, g.23654.CDS.1457, g.23654.CDS.2929, g.23654.CDS.2976, g.23654.CDS.2553, g.23654.CDS.1963, g.23654.CDS.2696, g.23654.CDS.2768, g.23654.CDS.2533, g.23654.CDS.294, g.23654.CDS.3059, g.23654.CDS.2164, g.23654.CDS.756, g.23654.CDS.700, g.23654.CDS.3300, g.23654.CDS.1347, g.23654.CDS.977, g.23654.CDS.2589, g.23654.CDS.3389, g.23654.CDS.2491

Subsystem: Fatty acid synthesis